Clusters of the STRING functional association network
Organism: Cynara cardunculus var. scolymus

Mixed, incl. Hobbit, and Phospholipase D, eukaryotic type: Ccrd_025396, Ccrd_024782, Ccrd_008321, Ccrd_005203, Ccrd_004424, Ccrd_002837, Ccrd_002174, Ccrd_002189, Ccrd_001910, Ccrd_000090, Ccrd_023197, Ccrd_016670, Ccrd_014825, Ccrd_014824, Ccrd_012636, Ccrd_010994, Ccrd_010628, Ccrd_009693, Ccrd_009123, Ccrd_024285, Ccrd_022077, Ccrd_017582, Ccrd_015422, Ccrd_002674, Ccrd_019657
Mixed, incl. Hobbit, and Williams-Beuren syndrome DDT (WSD), D-TOX E motif: Ccrd_025396, Ccrd_024782, Ccrd_008321, Ccrd_005203, Ccrd_002174, Ccrd_002189, Ccrd_001910, Ccrd_000090, Ccrd_023197, Ccrd_014825, Ccrd_014824, Ccrd_012636, Ccrd_010994, Ccrd_009693, Ccrd_009123, Ccrd_024285, Ccrd_022077, Ccrd_017582, Ccrd_015422, Ccrd_002674
Mixed, incl. Hobbit, and BURAN domain: Ccrd_025396, Ccrd_024782, Ccrd_008321, Ccrd_005203, Ccrd_002174, Ccrd_002189, Ccrd_001910, Ccrd_023197, Ccrd_014825, Ccrd_014824, Ccrd_012636, Ccrd_010994, Ccrd_009693, Ccrd_024285, Ccrd_017582
Mixed, incl. BURAN domain, and BLTP2/FMP27/Hobbit, C-terminal: Ccrd_025396, Ccrd_008321, Ccrd_005203, Ccrd_002174, Ccrd_002189, Ccrd_010994
Mixed, incl. Hobbit, and Negative regulation of phosphatase activity: Ccrd_001910, Ccrd_014825, Ccrd_014824, Ccrd_009693, Ccrd_024285, Ccrd_017582
Mixed, incl. PH-BEACH domain, and Mon2/Sec7/BIG1-like, HDS: Ccrd_024709, Ccrd_004251, Ccrd_021202, Ccrd_009971, Ccrd_009169, Ccrd_019384
Mixed, incl. Microtubule minus-end, and Coatomer subunit zeta: Ccrd_025647, Ccrd_005755, Ccrd_003900, Ccrd_000173, Ccrd_013060, Ccrd_026114, Ccrd_025002, Ccrd_024710, Ccrd_020010, Ccrd_016196, Ccrd_023898, Ccrd_009258
Mixed, incl. Microtubule minus-end, and Negative regulation of microtubule depolymerization: Ccrd_025647, Ccrd_005755, Ccrd_013060, Ccrd_025002, Ccrd_016196, Ccrd_009258
Coatomer subunit zeta, and Chloroplast mRNA processing: Ccrd_000173, Ccrd_026114, Ccrd_024710, Ccrd_020010, Ccrd_023898
Mixed, incl. RNA demethylase ALKBH9B/ALKBH10B-like, and Protein FAM210A/B-like: Ccrd_023944, Ccrd_005557, Ccrd_004808, Ccrd_004673, Ccrd_003763, Ccrd_003257, Ccrd_023380, Ccrd_018954, Ccrd_018303, Ccrd_017634, Ccrd_016928, Ccrd_015443, Ccrd_011593, Ccrd_007080, Ccrd_005949, Ccrd_003570, Ccrd_001389, Ccrd_023810, Ccrd_018554, Ccrd_017751, Ccrd_009132, Ccrd_003519
Mixed, incl. RNA demethylase ALKBH9B/ALKBH10B-like, and Uncharacterized protein At5g65660-like: Ccrd_023944, Ccrd_005557, Ccrd_004673, Ccrd_003257, Ccrd_023380, Ccrd_018954, Ccrd_016928, Ccrd_015443, Ccrd_003570, Ccrd_023810, Ccrd_017751, Ccrd_009132, Ccrd_003519
Mixed, incl. Uncharacterized protein At5g65660-like, and RNA demethylase ALKBH9B/ALKBH10B-like: Ccrd_005557, Ccrd_023380, Ccrd_018954, Ccrd_016928, Ccrd_003570, Ccrd_017751, Ccrd_009132
Protein FAM210A/B-like, and Mitochondrial fission ELM1: Ccrd_018303, Ccrd_017634, Ccrd_011593, Ccrd_001389, Ccrd_018554
Mixed, incl. Prefoldin subunit, and Zinc finger, HIT-type: Ccrd_025937, Ccrd_005583, Ccrd_002336, Ccrd_000536, Ccrd_021940, Ccrd_017039, Ccrd_013812, Ccrd_012975, Ccrd_003686, Ccrd_018780, Ccrd_002794
Negative regulation of phosphatase activity, and INO80 complex, subunit Ies2: Ccrd_025937, Ccrd_002336, Ccrd_000536, Ccrd_017039, Ccrd_018780, Ccrd_002794
Mixed, incl. Mon2/Sec7/BIG1-like, HDS, and Transport inhibitor response 1 domain: Ccrd_026440, Ccrd_001694, Ccrd_000972, Ccrd_000699, Ccrd_000516, Ccrd_023326, Ccrd_023328, Ccrd_020700, Ccrd_017988, Ccrd_014188, Ccrd_024665, Ccrd_006795, Ccrd_022566, Ccrd_011321, Ccrd_002209, Ccrd_023327
Mixed, incl. Transport inhibitor response 1 domain, and Cellular heat acclimation: Ccrd_001694, Ccrd_000972, Ccrd_000516, Ccrd_020700, Ccrd_017988, Ccrd_002209
tRNA aminoacylation: Ccrd_025629, Ccrd_025607, Ccrd_025256, Ccrd_026049, Ccrd_008024, Ccrd_007651, Ccrd_007115, Ccrd_006994, Ccrd_006633, Ccrd_006552, Ccrd_006393, Ccrd_006392, Ccrd_005974, Ccrd_004575, Ccrd_004563, Ccrd_001765, Ccrd_001142, Ccrd_000732, Ccrd_000731, Ccrd_000095, Ccrd_023696, Ccrd_022993, Ccrd_022314, Ccrd_021432, GATB, Ccrd_020352, Ccrd_019150, Ccrd_018592, Ccrd_018116, Ccrd_017671, Ccrd_017596, Ccrd_014796, Ccrd_013816, Ccrd_013373, Ccrd_011590, Ccrd_011275, Ccrd_011448, Ccrd_010718, Ccrd_025102, Ccrd_008323, Ccrd_006397, Ccrd_006361, Ccrd_004793, Ccrd_004832, Ccrd_001574, Ccrd_000875, Ccrd_020719, Ccrd_016994, GATA, Ccrd_014715, Ccrd_013094, Ccrd_012029, Ccrd_010387, Ccrd_023105, Ccrd_020358, Ccrd_019844, Ccrd_019590, Ccrd_017587
tRNA aminoacylation for protein translation: Ccrd_025629, Ccrd_025256, Ccrd_026049, Ccrd_008024, Ccrd_007115, Ccrd_006994, Ccrd_006633, Ccrd_006552, Ccrd_006393, Ccrd_006392, Ccrd_005974, Ccrd_001765, Ccrd_001142, Ccrd_000732, Ccrd_000731, Ccrd_000095, Ccrd_023696, Ccrd_022993, Ccrd_022314, Ccrd_021432, Ccrd_020352, Ccrd_019150, Ccrd_018592, Ccrd_018116, Ccrd_017671, Ccrd_014796, Ccrd_013816, Ccrd_013373, Ccrd_011590, Ccrd_011275, Ccrd_011448, Ccrd_025102, Ccrd_006397, Ccrd_006361, Ccrd_004793, Ccrd_004832, Ccrd_001574, Ccrd_000875, Ccrd_020719, Ccrd_016994, Ccrd_014715, Ccrd_013094, Ccrd_012029, Ccrd_010387, Ccrd_023105, Ccrd_020358, Ccrd_019590, Ccrd_017587
Mon2/Sec7/BIG1-like, HDS, and indole-3-pyruvate monooxygenase activity: Ccrd_000699, Ccrd_023328, Ccrd_014188, Ccrd_006795, Ccrd_023327
tRNA aminoacylation for protein translation: Ccrd_025629, Ccrd_025256, Ccrd_026049, Ccrd_008024, Ccrd_007115, Ccrd_006994, Ccrd_006633, Ccrd_006552, Ccrd_006392, Ccrd_005974, Ccrd_001765, Ccrd_001142, Ccrd_000095, Ccrd_023696, Ccrd_022993, Ccrd_022314, Ccrd_021432, Ccrd_020352, Ccrd_019150, Ccrd_018592, Ccrd_018116, Ccrd_017671, Ccrd_014796, Ccrd_013816, Ccrd_013373, Ccrd_011590, Ccrd_011275, Ccrd_011448, Ccrd_025102, Ccrd_006397, Ccrd_004793, Ccrd_004832, Ccrd_000875, Ccrd_020719, Ccrd_016994, Ccrd_014715, Ccrd_013094, Ccrd_012029, Ccrd_010387, Ccrd_023105, Ccrd_020358, Ccrd_019590, Ccrd_017587
Endosomal Sorting Complex Required For Transport (ESCRT), and Regulator of Vps4 activity in the MVB pathway: Ccrd_025661, Ccrd_024876, Ccrd_026804, Ccrd_008401, Ccrd_008068, Ccrd_007540, Ccrd_007304, Ccrd_007240, Ccrd_006799, Ccrd_006263, Ccrd_004170, Ccrd_003932, Ccrd_002716, Ccrd_002363, Ccrd_001259, Ccrd_000301, Ccrd_023786, Ccrd_023819, Ccrd_022782, Ccrd_022286, Ccrd_021675, Ccrd_021673, Ccrd_021593, Ccrd_021566, Ccrd_021129, Ccrd_020526, Ccrd_019411, Ccrd_016315, Ccrd_016305, Ccrd_016266, Ccrd_014736, Ccrd_014676, Ccrd_014231, Ccrd_014200, Ccrd_013724, Ccrd_013660, Ccrd_012881, Ccrd_012442, Ccrd_011266, Ccrd_009335, Ccrd_009336, Ccrd_009222, Ccrd_026657, Ccrd_026039, Ccrd_025674, Ccrd_008685, Ccrd_008676, Ccrd_005965, Ccrd_004828, Ccrd_003081, Ccrd_015748, Ccrd_012015, Ccrd_003939, Ccrd_003593, Ccrd_000701, Ccrd_000675, Ccrd_000258, Ccrd_015677, Ccrd_012281
Sealing of the nuclear envelope (NE) by ESCRT-III, and Multivesicular body: Ccrd_025661, Ccrd_024876, Ccrd_026804, Ccrd_008068, Ccrd_007304, Ccrd_007240, Ccrd_006799, Ccrd_006263, Ccrd_002716, Ccrd_000301, Ccrd_023819, Ccrd_022782, Ccrd_021675, Ccrd_021673, Ccrd_021593, Ccrd_021129, Ccrd_020526, Ccrd_019411, Ccrd_016315, Ccrd_016305, Ccrd_016266, Ccrd_014736, Ccrd_014676, Ccrd_014231, Ccrd_014200, Ccrd_012881, Ccrd_009335, Ccrd_009336, Ccrd_009222, Ccrd_008676, Ccrd_004828, Ccrd_003081, Ccrd_015748, Ccrd_012015, Ccrd_003939, Ccrd_000258, Ccrd_015677
Multivesicular body, and Sealing of the nuclear envelope (NE) by ESCRT-III: Ccrd_025661, Ccrd_024876, Ccrd_026804, Ccrd_008068, Ccrd_007304, Ccrd_007240, Ccrd_006799, Ccrd_002716, Ccrd_000301, Ccrd_023819, Ccrd_021675, Ccrd_021673, Ccrd_021593, Ccrd_021129, Ccrd_019411, Ccrd_016315, Ccrd_016266, Ccrd_014736, Ccrd_014676, Ccrd_014231, Ccrd_014200, Ccrd_009335, Ccrd_009336, Ccrd_009222, Ccrd_008676, Ccrd_004828, Ccrd_003081, Ccrd_015748, Ccrd_012015, Ccrd_003939, Ccrd_000258, Ccrd_015677
Multivesicular body, and Sealing of the nuclear envelope (NE) by ESCRT-III: Ccrd_025661, Ccrd_026804, Ccrd_008068, Ccrd_007304, Ccrd_007240, Ccrd_006799, Ccrd_002716, Ccrd_000301, Ccrd_023819, Ccrd_021675, Ccrd_021673, Ccrd_021593, Ccrd_021129, Ccrd_019411, Ccrd_016266, Ccrd_014736, Ccrd_014231, Ccrd_014200, Ccrd_009335, Ccrd_009336, Ccrd_009222, Ccrd_008676, Ccrd_004828, Ccrd_015748, Ccrd_012015, Ccrd_003939, Ccrd_000258
Multivesicular body: Ccrd_025661, Ccrd_026804, Ccrd_008068, Ccrd_007304, Ccrd_007240, Ccrd_006799, Ccrd_023819, Ccrd_021675, Ccrd_021593, Ccrd_021129, Ccrd_019411, Ccrd_016266, Ccrd_014736, Ccrd_014231, Ccrd_014200, Ccrd_009222, Ccrd_008676, Ccrd_004828, Ccrd_015748, Ccrd_012015, Ccrd_003939, Ccrd_000258
Snf7 family, and MIT domain superfamily: Ccrd_025661, Ccrd_026804, Ccrd_007240, Ccrd_006799, Ccrd_023819, Ccrd_021675, Ccrd_021593, Ccrd_021129, Ccrd_019411, Ccrd_014231, Ccrd_014200, Ccrd_009222, Ccrd_008676, Ccrd_004828, Ccrd_015748, Ccrd_012015, Ccrd_003939
Snf7, and MIT domain superfamily: Ccrd_025661, Ccrd_026804, Ccrd_023819, Ccrd_019411, Ccrd_014200, Ccrd_009222, Ccrd_015748
Cytosolic tRNA aminoacylation, and seryl-tRNA aminoacylation: Ccrd_025629, Ccrd_025256, Ccrd_026049, Ccrd_008024, Ccrd_007115, Ccrd_006994, Ccrd_006633, Ccrd_006552, Ccrd_005974, Ccrd_001765, Ccrd_001142, Ccrd_023696, Ccrd_022993, Ccrd_022314, Ccrd_021432, Ccrd_020352, Ccrd_019150, Ccrd_018116, Ccrd_014796, Ccrd_013816, Ccrd_013373, Ccrd_011590, Ccrd_011448, Ccrd_006397, Ccrd_004832, Ccrd_000875, Ccrd_020719, Ccrd_016994, Ccrd_014715, Ccrd_013094, Ccrd_010387, Ccrd_023105, Ccrd_020358, Ccrd_019590, Ccrd_017587
ESCRT III complex, and Multivesicular body membrane: Ccrd_007240, Ccrd_006799, Ccrd_014231, Ccrd_008676, Ccrd_004828
ALIX V-shaped domain, and Vps4 oligomerisation, C-terminal: Ccrd_008068, Ccrd_007304, Ccrd_016266, Ccrd_014736, Ccrd_000258
Cytosolic tRNA aminoacylation: Ccrd_025629, Ccrd_025256, Ccrd_026049, Ccrd_007115, Ccrd_006994, Ccrd_006633, Ccrd_006552, Ccrd_005974, Ccrd_001142, Ccrd_023696, Ccrd_022993, Ccrd_022314, Ccrd_021432, Ccrd_019150, Ccrd_018116, Ccrd_013816, Ccrd_013373, Ccrd_011590, Ccrd_011448, Ccrd_006397, Ccrd_004832, Ccrd_000875, Ccrd_020719, Ccrd_016994, Ccrd_014715, Ccrd_013094, Ccrd_010387, Ccrd_023105, Ccrd_019590, Ccrd_017587
ESCRT assembly domain, and Snf8/Vps36 family: Ccrd_008401, Ccrd_007540, Ccrd_003932, Ccrd_002363, Ccrd_021566, Ccrd_013660, Ccrd_012442, Ccrd_011266, Ccrd_026657, Ccrd_026039, Ccrd_008685, Ccrd_005965, Ccrd_003593, Ccrd_000701, Ccrd_000675, Ccrd_012281
Cytosolic tRNA aminoacylation: Ccrd_025256, Ccrd_026049, Ccrd_007115, Ccrd_006994, Ccrd_006633, Ccrd_006552, Ccrd_001142, Ccrd_022314, Ccrd_021432, Ccrd_019150, Ccrd_018116, Ccrd_013816, Ccrd_013373, Ccrd_011590, Ccrd_011448, Ccrd_006397, Ccrd_000875, Ccrd_020719, Ccrd_016994, Ccrd_014715, Ccrd_010387
ESCRT assembly domain, and RHOBTB3 ATPase cycle: Ccrd_008401, Ccrd_007540, Ccrd_003932, Ccrd_002363, Ccrd_026657, Ccrd_008685, Ccrd_005965, Ccrd_003593, Ccrd_000701, Ccrd_000675, Ccrd_012281
Snf8/Vps36 family, and ESCRT assembly domain: Ccrd_003932, Ccrd_002363, Ccrd_026657, Ccrd_000675, Ccrd_012281
Cytosolic tRNA aminoacylation: Ccrd_025256, Ccrd_007115, Ccrd_006994, Ccrd_006552, Ccrd_001142, Ccrd_022314, Ccrd_021432, Ccrd_019150, Ccrd_013373, Ccrd_011590, Ccrd_011448, Ccrd_006397, Ccrd_000875, Ccrd_020719, Ccrd_014715, Ccrd_010387
Mixed, incl. MIT domain, and Domain of unknown function (DUF1977): Ccrd_006805, Ccrd_005987, Ccrd_004007, Ccrd_000638, Ccrd_015271
Cytosolic tRNA aminoacylation: Ccrd_025256, Ccrd_007115, Ccrd_006994, Ccrd_022314, Ccrd_021432, Ccrd_019150, Ccrd_013373, Ccrd_011590, Ccrd_000875, Ccrd_020719, Ccrd_010387
Mixed, incl. Spartin-like, and Endoplasmic reticulum tubular network organization: Ccrd_024419, Ccrd_006124, Ccrd_005674, Ccrd_002316, Ccrd_001892, Ccrd_000993, Ccrd_023141, Ccrd_022147, Ccrd_017608, Ccrd_016612, Ccrd_013872, Ccrd_009982, Ccrd_007572, Ccrd_002536, Ccrd_018067, Ccrd_016613, Ccrd_012353, Ccrd_007976, Ccrd_007388
